# Glycine, serine and threonine metabolism - Tsukamurella paurometabola
KEGG pathway tpr00260
Organism: Tsukamurella paurometabola (Prokaryotes > Bacteria > Actinomycetota > Tsukamurella)
Genes are placed on KEGG's reference pathway by orthology. The organism may not use every step.
Class: Metabolism > Amino acid metabolism

Serine is derived from 3-phospho-D-glycerate, an intermediate of glycolysis, and glycine is derived from serine. Threonine is an essential amino acid, which animals cannot synthesize. In bacteria and plants, threonine is derived from aspartate.

Threonine biosynthesis, aspartate => homoserine => threonine (module M00018, complete in this genome):
1) L-Aspartate => 4-Phospho-L-aspartate. ATP + L-Aspartate <=> ADP + 4-Phospho-L-aspartate (R00480, EC 2.7.2.4). Catalysed by aspartate kinase: Tpau_3982.
2) 4-Phospho-L-aspartate => L-Aspartate 4-semialdehyde. L-Aspartate 4-semialdehyde + Orthophosphate + NADP+ <=> 4-Phospho-L-aspartate + NADPH + H+ (R02291, EC 1.2.1.11). Catalysed by aspartate-semialdehyde dehydrogenase: Tpau_3981.
3) L-Aspartate 4-semialdehyde <=> L-Homoserine. L-Homoserine + NAD+ <=> L-Aspartate 4-semialdehyde + NADH + H+ (R01773, EC 1.1.1.3). Catalysed by homoserine dehydrogenase: Tpau_1230. Alternatively: L-Homoserine + NADP+ <=> L-Aspartate 4-semialdehyde + NADPH + H+ (R01775, EC 1.1.1.3). Catalysed by homoserine dehydrogenase: Tpau_1230.
4) L-Homoserine => O-Phospho-L-homoserine. ATP + L-Homoserine <=> ADP + O-Phospho-L-homoserine (R01771, EC 2.7.1.39). Catalysed by homoserine kinase: Tpau_1232.
5) O-Phospho-L-homoserine => L-Threonine. O-Phospho-L-homoserine + H2O <=> L-Threonine + Orthophosphate (R01466, EC 4.2.3.1). Catalysed by threonine synthase: Tpau_1231.

Ectoine biosynthesis, aspartate => ectoine (module M00033, complete in this genome):
1) L-Aspartate => 4-Phospho-L-aspartate. Reaction R00480 (Tpau_3982), as in step 1 of module M00018.
2) 4-Phospho-L-aspartate => L-Aspartate 4-semialdehyde. Reaction R02291 (Tpau_3981), as in step 2 of module M00018.
3) L-Aspartate 4-semialdehyde => L-2,4-Diaminobutanoate. L-Glutamate + L-Aspartate 4-semialdehyde <=> 2-Oxoglutarate + L-2,4-Diaminobutanoate (R06977, EC 2.6.1.76). Catalysed by diaminobutyrate-2-oxoglutarate transaminase: Tpau_1556, Tpau_4113.
4) L-2,4-Diaminobutanoate => N(gamma)-Acetyldiaminobutyrate. L-2,4-Diaminobutanoate + Acetyl-CoA <=> N(gamma)-Acetyldiaminobutyrate + CoA (R06978, EC 2.3.1.178). Catalysed by L-2,4-diaminobutyric acid acetyltransferase: Tpau_1557.
5) N(gamma)-Acetyldiaminobutyrate => Ectoine. N(gamma)-Acetyldiaminobutyrate <=> H2O + Ectoine (R06979, EC 4.2.1.108). Catalysed by L-ectoine synthase: Tpau_1555.

Betaine biosynthesis, choline => betaine (module M00555, complete in this genome):
1) Choline => Betaine aldehyde. Choline + Oxygen <=> Betaine aldehyde + Hydrogen peroxide (R01022, EC 1.1.3.17). Catalysed by choline oxidase: Tpau_2794.
2) Betaine aldehyde => Betaine. Betaine aldehyde + NAD+ + H2O <=> Betaine + NADH + 2 H+ (R02565, EC 1.2.1.8). Catalysed by betaine-aldehyde dehydrogenase: Tpau_2793, Tpau_2882. Alternatively: Betaine aldehyde + NADP+ + H2O <=> Betaine + NADPH + 2 H+ (R02566, EC 1.2.1.8). Catalysed by betaine-aldehyde dehydrogenase: Tpau_2793, Tpau_2882. Alternatively: Betaine aldehyde + Oxygen + H2O <=> Betaine + Hydrogen peroxide (R08211, EC 1.1.3.17). Catalysed by choline oxidase: Tpau_2794.

Serine biosynthesis, glycerate-3P => serine (module M00020, complete in this genome):
1) 3-Phospho-D-glycerate <=> 3-Phosphonooxypyruvate. 3-Phospho-D-glycerate + NAD+ <=> 3-Phosphonooxypyruvate + NADH + H+ (R01513, EC 1.1.1.95). Catalysed by D-3-phosphoglycerate dehydrogenase / 2-oxoglutarate reductase: Tpau_2856.
2) 3-Phosphonooxypyruvate <=> O-Phospho-L-serine. O-Phospho-L-serine + 2-Oxoglutarate <=> 3-Phosphonooxypyruvate + L-Glutamate (R04173, EC 2.6.1.52). Catalysed by phosphoserine aminotransferase: Tpau_0847.
3) O-Phospho-L-serine => L-Serine. O-Phospho-L-serine + H2O <=> L-Serine + Orthophosphate (R00582, EC 3.1.3.3). Catalysed by phosphoserine phosphatase: Tpau_2940.

Glycine cleavage system (module M00621, complete in this genome):
1) Glycine + Lipoylprotein <=> [Protein]-S8-aminomethyldihydrolipoyllysine + CO2 (R03425, EC 1.4.4.2). Catalysed by glycine cleavage system P protein (glycine dehydrogenase): Tpau_2334.
2) [Protein]-S8-aminomethyldihydrolipoyllysine + Tetrahydrofolate <=> Dihydrolipoylprotein + 5,10-Methylenetetrahydrofolate + Ammonia (R04125, EC 2.1.2.10). Catalysed by glycine cleavage system T protein (aminomethyltransferase): Tpau_1523.
3) Dihydrolipoylprotein => Lipoylprotein. Dihydrolipoylprotein + NAD+ <=> Lipoylprotein + NADH + H+ (R03815, EC 1.8.1.4). Catalysed by dihydrolipoyl dehydrogenase: Tpau_3674.
4) From the substrate of step 2: Glycine + Tetrahydrofolate => Ammonia + 5,10-Methylenetetrahydrofolate. Glycine + Tetrahydrofolate + NAD+ <=> 5,10-Methylenetetrahydrofolate + Ammonia + CO2 + NADH + H+ (R01221, EC 1.4.1.27). Catalysed by glycine cleavage system P protein (glycine dehydrogenase): Tpau_2334; dihydrolipoyl dehydrogenase: Tpau_3674; glycine cleavage system T protein (aminomethyltransferase): Tpau_1523; glycine cleavage system H protein: Tpau_2340.

Further reactions:
* Glycine <=> L-Serine. 5,10-Methylenetetrahydrofolate + Glycine + H2O <=> Tetrahydrofolate + L-Serine (R00945, EC 2.1.2.1). Catalysed by glycine hydroxymethyltransferase: Tpau_3130.
* L-Serine => Pyruvate. L-Serine <=> Pyruvate + Ammonia (R00220, EC 4.3.1.17, 4.3.1.19). Catalysed by L-serine dehydratase: Tpau_0213; threonine dehydratase: Tpau_1991.
* L-Serine + L-Homocysteine => L-Cystathionine. L-Serine + L-Homocysteine <=> L-Cystathionine + H2O (R01290, EC 4.2.1.22). Catalysed by cystathionine beta-synthase: Tpau_3152.
* Ectoine => 5-Hydroxyectoine. Ectoine + 2-Oxoglutarate + Oxygen <=> 5-Hydroxyectoine + Succinate + CO2 (R08050, EC 1.14.11.55). Catalysed by ectoine hydroxylase: Tpau_3672.
* L-Threonine <=> Glycine. L-Threonine <=> Glycine + Acetaldehyde (R00751, EC 4.1.2.48). Catalysed by threonine aldolase: Tpau_0921.
* Glycine => Glyoxylate. Glycine + H2O + Oxygen <=> Glyoxylate + Ammonia + Hydrogen peroxide (R00366, EC 1.4.3.3). Catalysed by D-amino-acid oxidase: Tpau_3499.
* Aminoacetone => Methylglyoxal. Aminoacetone + H2O + Oxygen <=> Methylglyoxal + Ammonia + Hydrogen peroxide (R02529, EC 1.4.3.4). Catalysed by monoamine oxidase: Tpau_2259.
* Glycine <=> L-Allothreonine. L-Allothreonine <=> Glycine + Acetaldehyde (R06171, EC 4.1.2.48). Catalysed by threonine aldolase: Tpau_0921.
* L-Threonine => 2-Oxobutanoate. L-Threonine <=> 2-Oxobutanoate + Ammonia (R00996, EC 4.3.1.19). Catalysed by threonine dehydratase: Tpau_1991.
* L-Serine => L-Cysteine. L-Serine + Hydrogen sulfide <=> L-Cysteine + H2O (R00891, EC 4.2.1.22). Catalysed by cystathionine beta-synthase: Tpau_3152.
* L-Serine => Phosphatidylserine. CDP-diacylglycerol + L-Serine <=> CMP + Phosphatidylserine (R01800, EC 2.7.8.8). Catalysed by CDP-diacylglycerol---serine O-phosphatidyltransferase: Tpau_3710.
* L-Serine => L-Tryptophan. L-Serine + Indoleglycerol phosphate <=> L-Tryptophan + D-Glyceraldehyde 3-phosphate + H2O (R02722, EC 4.2.1.20). Catalysed by tryptophan synthase alpha chain: Tpau_2055; tryptophan synthase beta chain: Tpau_2054.
* D-Glycerate => 2-Phospho-D-glycerate. D-Glycerate + ATP <=> 2-Phospho-D-glycerate + ADP (R08572, EC 2.7.1.165). Catalysed by glycerate 2-kinase: Tpau_1529.
* 2-Phospho-D-glycerate <=> 3-Phospho-D-glycerate (R01518, EC 5.4.2.11). Catalysed by 2,3-bisphosphoglycerate-dependent phosphoglycerate mutase: Tpau_0651.

Modules complete in this genome:
* Serine biosynthesis, glycerate-3P => serine (M00020)
* Ectoine biosynthesis, aspartate => ectoine (M00033)
* Threonine biosynthesis, aspartate => homoserine => threonine (M00018)
* Betaine biosynthesis, choline => betaine (M00555)
* Glycine cleavage system (M00621)
